Base excision repair - Corallococcus coralloides
KEGG pathway ccx03410
Organism: Corallococcus coralloides (Prokaryotes > Bacteria > Myxococcota > Corallococcus)
Genes are placed on KEGG's reference pathway by orthology. The organism may not use every step.
Class: Genetic Information Processing > Replication and repair

Base excision repair (BER) is the predominant DNA damage repair pathway for the processing of small base lesions, derived from oxidation and alkylation damages. BER is normally defined as DNA repair initiated by lesion-specific DNA glycosylases and completed by either of the two sub-pathways: short-patch BER where only one nucleotide is replaced and long-patch BER where 2-13 nucleotides are replaced. Each sub-pathway of BER relies on the formation of protein complexes that assemble at the site of the DNA lesion and facilitate repair in a coordinated fashion. This process of complex formation appears to provide an increase in specificity and efficiency to the BER pathway, thereby facilitating the maintenance of genome integrity by preventing the accumulation of highly toxic repair intermediates.

## Genes
- nth1 (COCOR_01333): endonuclease III [K10773; EC 3.2.2.-, 4.2.99.18]
- nth (COCOR_02728): endonuclease III [K10773; EC 3.2.2.-, 4.2.99.18]
- nth1a (COCOR_07017): base excision DNA repair protein [K10773; EC 3.2.2.-, 4.2.99.18]
- ung (COCOR_00643): uracil-DNA glycosylase [K03648; EC 3.2.2.27]
- mutY (COCOR_01998): A/G-specific adenine glycosylase [K03575; EC 3.2.2.31]
- COCOR_07055: DNA-3-methyladenine glycosylase [K03652; EC 3.2.2.21]
- fpgX (COCOR_02475): formamidopyrimidine DNA-glyxosylase [K10563; EC 3.2.2.23, 4.2.99.18]
- mutM (COCOR_06479): formamidopyrimidine-DNA glycosylase [K10563; EC 3.2.2.23, 4.2.99.18]
- nei (COCOR_01590): DNA glycosylase/AP lyase, H2TH DNA-binding protein [K05522; EC 3.2.2.-, 4.2.99.18]
- yfjP (COCOR_01564): putative DNA-3-methyladenine glycosylase [K01247; EC 3.2.2.21]
- ada1 (COCOR_03480): putative ada regulatory protein [K13529; EC 3.2.2.21]
- tag (COCOR_01396): DNA-3-methyladenine glycosylase [K01246; EC 3.2.2.20]
- mug (COCOR_05696): G/U mismatch-specific DNA glycosylase [K03649; EC 3.2.2.28]
- COCOR_03519: uracil-DNA glycosylase [K21929; EC 3.2.2.27]
- COCOR_04444: uracil-DNA glycosylase family protein [K21929; EC 3.2.2.27]
- xth (COCOR_02327): exodeoxyribonuclease III [K01142; EC 3.1.11.2]
- COCOR_03412: nuclease [K01142; EC 3.1.11.2]
- xth1 (COCOR_03962): exodeoxyribonuclease III [K01142; EC 3.1.11.2]
- nfo (COCOR_05073): endonuclease IV [K01151; EC 3.1.21.2]
- polA (COCOR_04943): DNA polymerase I [K02335; EC 2.7.7.7]
- recJ (COCOR_02709): single-stranded-DNA-specific exonuclease RecJ [K07462; EC 3.1.-.-]
- COCOR_04456: hypothetical protein [K07462; EC 3.1.-.-]
- ligA (COCOR_06129): DNA ligase [K01972; EC 6.5.1.2]
